Organism: Chlamydomonas reinhardtii. Proteins placed by automatic annotation (unreviewed entries).

Sub-pathway: L-tryptophan from chorismate
Step 4 of 5: indole-3-glycerol-phosphate synthase (EC 4.1.1.48). Genes: CHLRE_13g575800v5 (A0A2K3D004), CHLRE_13g602350v5 (A0A2K3D197)
  1-(2-carboxyphenylamino)-1-deoxy-D-ribulose 5-phosphate + H(+) = (1S,2R)-1-C-(indol-3-yl)glycerol 3-phosphate + CO2 + H2O [RHEA:23476]
Step 5 of 5: tryptophan synthase (EC 4.2.1.20). Genes: CHLRE_03g161400v5 (A8IFZ9), MAA7 (O64991), CHLRE_12g528700v5 (A0A2K3D4M6)
  (1S,2R)-1-C-(indol-3-yl)glycerol 3-phosphate + L-serine = D-glyceraldehyde 3-phosphate + L-tryptophan + H2O [RHEA:10532]

Not placed at a step:
Other members. Genes: CHLRE_12g519000v5 (A8J650), CHLRE_06g306601v5 (A0A2K3DRC8)

Pathway: L-tryptophan biosynthesis (amino-acid biosynthesis) in Chlamydomonas reinhardtii.
